EMBL GEMs Bradyrhizobium lablabi GAS499: Murein Biosynthesis
Organism: Bradyrhizobium lablabi GAS499
11 reactions and 9 genes.
The model file names no subsystems; reactions are grouped by the subsystem or pathway that their identifiers have in BiGG, VMH, KEGG or MetaCyc, so a group may be only a fragment of its pathway.

1. Murein D,D-carboxypeptidase (murein5p3p) (periplasm) (MDDCP5pp), EC 3.4.16.4
   H2O + Two linked disacharide pentapeptide and tripeptide murein units (uncrosslinked, middle of chain) -> D-Alanine + Two linked disacharide tetrapeptide and tripeptide murein units (uncrosslinked, middle of chain)  (periplasm)
   Genes: WP_079542145.1 or WP_079544067.1 or WP_079544576.1

2. Murein polymerizing transglycosylase (MPTG)
   2 Undecaprenyl-diphospho-N-acetylmuramoyl-(N-acetylglucosamine)-L-ala-D-glu-meso-2,6-diaminopimeloyl-D-ala-D-ala [cytosol] -> 2 H+ [cytosol] + 2 Undecaprenyl diphosphate [cytosol] + Two linked disacharide pentapeptide murein units (uncrosslinked, middle of chain) [periplasm]
   Genes: WP_079536069.1 or WP_079536237.1 or WP_079538185.1 or WP_079539972.1 or (WP_079536069.1 and WP_079543395.1)

3. Murein crosslinking transpeptidase 1A:(A2pm->D-ala) (periplasm) (MCTP1App)
   Two linked disacharide pentapeptide murein units (uncrosslinked, middle of chain) -> D-Alanine + Two disacharide linked murein units, pentapeptide crosslinked tetrapeptide (A2pm->D-ala) (middle of chain)  (periplasm)

4. Murein D,D-carboxypeptidase (murein5px4p) (periplasm) (MDDCP1pp), EC 3.4.16.4
   H2O + Two disacharide linked murein units, pentapeptide crosslinked tetrapeptide (A2pm->D-ala) (middle of chain) -> D-Alanine + Two disacharide linked murein units, tetrapeptide corsslinked tetrapeptide (A2pm->D-ala) (middle of chain)  (periplasm)
   Genes: WP_079542145.1 or WP_079544067.1 or WP_079544576.1

5. Murein crosslinking transpeptidase 1B:(A2pm->A2pm) (periplasm) (MCTP1Bpp)
   Two linked disacharide pentapeptide murein units (uncrosslinked, middle of chain) -> D-Alanyl-D-alanine + Two disacharide linked murein units, pentapeptide corsslinked tripeptide (A2pm->A2pm) (middle of chain)  (periplasm)

6. Murein L,D-carboxypeptidase (murein5px3p) (periplasm) (MLDCP3App), EC 3.4.17.13
   H2O + Two disacharide linked murein units, pentapeptide corsslinked tripeptide (A2pm->A2pm) (middle of chain) -> D-Alanyl-D-alanine + Two disacharide linked murein units, tripeptide crosslinked tripeptide (A2pm->A2pm) (middle of chain)  (periplasm)

7. Murein D,D-carboxypeptidase (murein5p5p) (periplasm) (MDDCP3pp), EC 3.4.16.4
   H2O + Two linked disacharide pentapeptide murein units (uncrosslinked, middle of chain) -> D-Alanine + Two linked disacharide pentapeptide and tetrapeptide murein units (uncrosslinked, middle of chain)  (periplasm)
   Genes: WP_079542145.1 or WP_079544067.1 or WP_079544576.1

8. Murein D,D-carboxypeptidase (murein5p4p) (periplasm) (MDDCP4pp), EC 3.4.16.4
   H2O + Two linked disacharide pentapeptide and tetrapeptide murein units (uncrosslinked, middle of chain) -> D-Alanine + Two linked disacharide tetrapeptide murein units (uncrosslinked, middle of chain)  (periplasm)
   Genes: WP_079542145.1 or WP_079544067.1 or WP_079544576.1

9. Murein polymerizing transglycosylase 2 (three linked units) (MPTG2)
   Undecaprenyl-diphospho-N-acetylmuramoyl-(N-acetylglucosamine)-L-ala-D-glu-meso-2,6-diaminopimeloyl-D-ala-D-ala [cytosol] + Two linked disacharide pentapeptide murein units (uncrosslinked, middle of chain) [periplasm] -> H+ [cytosol] + Undecaprenyl diphosphate [cytosol] + Three linked disacharide pentapeptide murein units (uncrosslinked, middle of chain) [periplasm]
   Genes: WP_079536069.1 or WP_079539897.1 or (WP_079536069.1 and WP_079543395.1)

10. Murein crosslinking transpeptidase 1A:(A2pm->D-ala) (periplasm) (MCTP2App)
   Three linked disacharide pentapeptide murein units (uncrosslinked, middle of chain) -> 2 D-Alanine + Three disacharide linked murein units (pentapeptide crosslinked tetrapeptide (A2pm->D-ala) tetrapeptide corsslinked tetrapeptide (A2pm->D-ala)) (middle of chain)  (periplasm)

11. Murein D,D-carboxypeptidase (murein5px4px4p) (periplasm) (MDDCP2pp), EC 3.4.16.4
   H2O + Three disacharide linked murein units (pentapeptide crosslinked tetrapeptide (A2pm->D-ala) tetrapeptide corsslinked tetrapeptide (A2pm->D-ala)) (middle of chain) -> D-Alanine + Three disacharide linked murein units (tetrapeptide crosslinked tetrapeptide (A2pm->D-ala) & tetrapeptide corsslinked tetrapeptide (A2pm->D-ala)) (middle of chain)  (periplasm)
   Genes: WP_079542145.1 or WP_079544067.1 or WP_079544576.1

Genes: WP_079542145.1, WP_079544067.1, WP_079544576.1, WP_079536069.1, WP_079536237.1, WP_079538185.1, WP_079539972.1, WP_079543395.1, WP_079539897.1